L-proline biosynthesis in Corchorus olitorius

Class: Amino-acid biosynthesis. Proteins placed by automatic annotation (unreviewed entries).

Sub-pathway: L-glutamate 5-semialdehyde from L-glutamate
Step 2 of 2: glutamate-5-semialdehyde dehydrogenase (EC 1.2.1.41); glutamate 5-kinase (EC 2.7.2.11). Genes: COLO4_14726 (A0A1R3JQX9)
  L-glutamate 5-semialdehyde + phosphate + NADP(+) = L-glutamyl 5-phosphate + NADPH + H(+) [RHEA:19541]
  L-glutamate + ATP = L-glutamyl 5-phosphate + ADP [RHEA:14877]

Sub-pathway: L-glutamate 5-semialdehyde from L-ornithine
Step 1 of 1: ornithine aminotransferase (EC 2.6.1.13). Genes: COLO4_31038 (A0A1R3H5W1)
  a 2-oxocarboxylate + L-ornithine = L-glutamate 5-semialdehyde + an L-alpha-amino acid [RHEA:13877]

Sub-pathway: L-proline from L-glutamate 5-semialdehyde
Step 1 of 1: pyrroline-5-carboxylate reductase (EC 1.5.1.2). Genes: COLO4_33945 (A0A1R3GPQ2)
  L-proline + NADP(+) = (S)-1-pyrroline-5-carboxylate + NADPH + 2 H(+) [RHEA:14109]
  L-proline + NAD(+) = (S)-1-pyrroline-5-carboxylate + NADH + 2 H(+) [RHEA:14105]
